Protein neddylation in Cladophialophora yegresii CBS 114405

Class: Protein modification. Proteins placed by automatic annotation (unreviewed entries).

Other members. Genes: A1O7_08758 (W9VJJ1), A1O7_07459 (W9VWN5)
